L-kynurenine degradation in Elysia chlorotica

Class: Amino-acid degradation. Proteins placed by automatic annotation (unreviewed entries).

Other members. Genes: EGW08_005054 (A0A433U036)
